L-methionine biosynthesis via salvage pathway in Chlorobium phaeobacteroides DSM 266

Class: Amino-acid biosynthesis. Proteins placed by automatic annotation (unreviewed entries).

Sub-pathway: L-methionine from S-methyl-5-thio-alpha-D-ribose 1-phosphate
Step 1 of 6: S-methyl-5-thioribose-1-phosphate isomerase (EC 5.3.1.23). Genes: mtnA (Cpha266_0701, A1BEC9)
  5-(methylsulfanyl)-alpha-D-ribose 1-phosphate = 5-(methylsulfanyl)-D-ribulose 1-phosphate [RHEA:19989]
